Vesicle trafficking > endocytic trafficking > Retromer-mediated protein recycling > regulatory factor (SNX2)
Solanum tuberosum, MapMan bin assignment (PLAZA 5.0)

Identifier: 22.4.2.3
Parent bin: Vesicle trafficking > endocytic trafficking > Retromer-mediated protein recycling

Genes assigned to this bin (1):
- LOC102579002 (sorting nexin 2A-like)
